Chloroalkane and chloroalkene degradation - Nitrosomonas stercoris
KEGG pathway nst00625
Organism: Nitrosomonas stercoris (Prokaryotes > Bacteria > Betaproteobacteria > Nitrosomonas)
Genes are placed on KEGG's reference pathway by orthology. The organism may not use every step.
Class: Metabolism > Xenobiotics biodegradation and metabolism

## Reactions
* trans-3-Chloro-2-propene-1-ol => trans-3-Chloroallyl aldehyde. trans-3-Chloro-2-propene-1-ol + NAD+ <=> trans-3-Chloroallyl aldehyde + NADH + H+ (R05233, EC 1.1.1.1). Catalysed by S-(hydroxymethyl)glutathione dehydrogenase / alcohol dehydrogenase: Nstercoris_00414.
* cis-3-Chloro-2-propene-1-ol => cis-3-Chloroallyl aldehyde. cis-3-Chloro-2-propene-1-ol + NAD+ <=> cis-3-Chloroallyl aldehyde + NADH + H+ (R05234, EC 1.1.1.1). Catalysed by S-(hydroxymethyl)glutathione dehydrogenase / alcohol dehydrogenase: Nstercoris_00414.
